GMP biosynthesis in Chlorobium limicola

Class: Purine metabolism. Proteins placed by automatic annotation (unreviewed entries).

Other members. Genes: guaA (ASB62_05805, A0A124G9A8)
